# Cell cycle organisation > mitosis and meiosis > meiotic recombination > meiotic initiation > homolog pairing factor (ASY1)

Organism: Elaeis guineensis
Source: MapMan bin assignment (PLAZA 5.0)

Genes assigned to this bin (1):
- p5.00_sc00052_p0053

Identifier: 13.3.5.1.4
Parent bin: Cell cycle organisation > mitosis and meiosis > meiotic recombination > meiotic initiation
